Organism: Mycobacteroides franklinii. Proteins placed by automatic annotation (unreviewed entries).

Member: tRNA-guanosine(34) preQ1 transglycosylase (EC 2.4.2.29). Genes: tgt (CCUG63697_04327, A0A4R8QVT8)
  7-aminomethyl-7-carbaguanine + guanosine(34) in tRNA = 7-aminomethyl-7-carbaguanosine(34) in tRNA + guanine [RHEA:24104]

Pathway: tRNA-queuosine biosynthesis (trna modification) in Mycobacteroides franklinii.
